Organism: Pseudonocardia hierapolitana. Proteins placed by automatic annotation (unreviewed entries).

Sub-pathway: isopentenyl diphosphate from 1-deoxy-D-xylulose 5-phosphate
Step 1 of 6: 1-deoxy-D-xylulose-5-phosphate reductoisomerase (EC 1.1.1.267). Genes: dxr (FHX44_11439, A0A561SI32)
  2-C-methyl-D-erythritol 4-phosphate + NADP(+) = 1-deoxy-D-xylulose 5-phosphate + NADPH + H(+) [RHEA:13717]
Step 3 of 6: 4-(cytidine 5'-diphospho)-2-C-methyl-D-erythritol kinase (EC 2.7.1.148). Genes: ispE (FHX44_112483, A0A561SNZ7)
  4-CDP-2-C-methyl-D-erythritol + ATP = 4-CDP-2-C-methyl-D-erythritol 2-phosphate + ADP + H(+) [RHEA:18437]
Step 4 of 6: 2-C-methyl-D-erythritol 2,4-cyclodiphosphate synthase (EC 4.6.1.12). Genes: ispF (FHX44_113815, A0A561SSQ6)
  4-CDP-2-C-methyl-D-erythritol 2-phosphate = 2-C-methyl-D-erythritol 2,4-cyclic diphosphate + CMP [RHEA:23864]
Step 5 of 6: (E)-4-hydroxy-3-methylbut-2-enyl-diphosphate synthase (flavodoxin) (EC 1.17.7.3). Genes: ispG (FHX44_11422, A0A561SI36)
  (2E)-4-hydroxy-3-methylbut-2-enyl diphosphate + oxidized [flavodoxin] + H2O + 2 H(+) = 2-C-methyl-D-erythritol 2,4-cyclic diphosphate + reduced [flavodoxin] [RHEA:43604]
Step 6 of 6: 4-hydroxy-3-methylbut-2-enyl diphosphate reductase (EC 1.17.7.4). Genes: ispH (FHX44_112342, A0A561SNL5)
  dimethylallyl diphosphate + 2 oxidized [2Fe-2S]-[ferredoxin] + H2O = (2E)-4-hydroxy-3-methylbut-2-enyl diphosphate + 2 reduced [2Fe-2S]-[ferredoxin] + 2 H(+) [RHEA:24825]
  isopentenyl diphosphate + 2 oxidized [2Fe-2S]-[ferredoxin] + H2O = (2E)-4-hydroxy-3-methylbut-2-enyl diphosphate + 2 reduced [2Fe-2S]-[ferredoxin] + 2 H(+) [RHEA:24488]

Pathway: isopentenyl diphosphate biosynthesis via DXP pathway (isoprenoid biosynthesis) in Pseudonocardia hierapolitana.
